Organism: Physcomitrium patens
Source: MapMan bin assignment (PLAZA 5.0)

Genes assigned to this bin (4):
LOC112273435, LOC112276030, LOC112282261, LOC112283296

MapMan bin: Phytohormone action > brassinosteroid > perception and signal transduction > transcription factor (BES/BZR)
Identifier: 11.3.2.4
Parent bin: Phytohormone action > brassinosteroid > perception and signal transduction
